Polyketide sugar unit biosynthesis - Sulfolobus sp. E11-6
KEGG pathway sulo00523
Organism: Sulfolobus sp. E11-6 (Prokaryotes > Archaea > Thermoproteota > Sulfolobus)
The steps and any description are KEGG's general ones. This genome's genes are matched to them by orthology.
Class: Metabolism > Metabolism of terpenoids and polyketides

## dTDP-L-Rha biosynthesis, Glc-1P => dTDP-L-Rha (module M00793, partly present)
1) D-Glucose 1-phosphate => dTDP-glucose. dTTP + D-Glucose 1-phosphate <=> Diphosphate + dTDP-glucose (R02328, EC 2.7.7.24). Catalysed by glucose-1-phosphate thymidylyltransferase: GFS33_01510, GFS33_07140; UDP-N-acetylglucosamine diphosphorylase / glucose-1-phosphate thymidylyltransferase / UDP-N-acetylgalactosamine diphosphorylase / glucosamine-1-phosphate N-acetyltransferase / galactosamine-1-phosphate N-acetyltransferase: GFS33_13280.
2) dTDP-glucose => dTDP-4-oxo-6-deoxy-D-glucose. Reaction R06513. No gene is listed for this step.
3) dTDP-4-oxo-6-deoxy-D-glucose <=> dTDP-4-dehydro-beta-L-rhamnose (R06514, EC 5.1.3.13). Catalysed by dTDP-4-dehydrorhamnose 3,5-epimerase: rfbC (GFS33_07130).
4) dTDP-4-dehydro-beta-L-rhamnose => dTDP-L-rhamnose. dTDP-L-rhamnose + NADP+ <=> dTDP-4-dehydro-beta-L-rhamnose + NADPH + H+ (R02777, EC 1.1.1.133). Catalysed by dTDP-4-dehydrorhamnose reductase: GFS33_07135.
